A KEGG organism pathway
Organism: Prunus persica (peach) (Eukaryotes > Plants > Eudicots > Rose family)
The steps and any description are KEGG's general ones. This genome's genes are matched to them by orthology.

[Reaction sequence 1]
(1) Phosphoenolpyruvate + D-Erythrose 4-phosphate => 2-Dehydro-3-deoxy-D-arabino-heptonate 7-phosphate. Phosphoenolpyruvate + D-Erythrose 4-phosphate + H2O <=> 2-Dehydro-3-deoxy-D-arabino-heptonate 7-phosphate + Orthophosphate (R01826, EC 2.5.1.54). Catalysed by 3-deoxy-7-phosphoheptulonate synthase: 18766803, 18774550, 18778115, 18789124.
(2) 2-Dehydro-3-deoxy-D-arabino-heptonate 7-phosphate => 3-Dehydroquinate. 2-Dehydro-3-deoxy-D-arabino-heptonate 7-phosphate <=> 3-Dehydroquinate + Orthophosphate (R03083, EC 4.2.3.4). Catalysed by 3-dehydroquinate synthase: 18771889.
(3) 3-Dehydroquinate <=> 3-Dehydroshikimate. 3-Dehydroquinate <=> 3-Dehydroshikimate + H2O (R03084, EC 4.2.1.10). Catalysed by 3-dehydroquinate dehydratase / shikimate dehydrogenase: 18773898, 18774263, 18774393.
(4) 3-Dehydroshikimate <=> Shikimate. Shikimate + NADP+ <=> 3-Dehydroshikimate + NADPH + H+ (R02413, EC 1.1.1.25). Catalysed by 3-dehydroquinate dehydratase / shikimate dehydrogenase: 18773898, 18774263, 18774393.
(5) Shikimate => Shikimate 3-phosphate. ATP + Shikimate <=> ADP + Shikimate 3-phosphate (R02412, EC 2.7.1.71). Catalysed by shikimate kinase: 18774422.
(6) Shikimate 3-phosphate <=> 5-O-(1-Carboxyvinyl)-3-phosphoshikimate. Phosphoenolpyruvate + Shikimate 3-phosphate <=> Orthophosphate + 5-O-(1-Carboxyvinyl)-3-phosphoshikimate (R03460, EC 2.5.1.19). Catalysed by 3-phosphoshikimate 1-carboxyvinyltransferase: 18786788.
(7) 5-O-(1-Carboxyvinyl)-3-phosphoshikimate => Chorismate. 5-O-(1-Carboxyvinyl)-3-phosphoshikimate <=> Chorismate + Orthophosphate (R01714, EC 4.2.3.5). Catalysed by chorismate synthase: 18784593.

[Reaction sequence 2]
(1) Chorismate => Anthranilate. Chorismate + Ammonia <=> Anthranilate + Pyruvate + H2O (R00985, EC 4.1.3.27). Catalysed by anthranilate synthase component I: 18772863, 18785562; anthranilate synthase component II: 18788993. Alternatively: Chorismate + L-Glutamine <=> Anthranilate + Pyruvate + L-Glutamate (R00986, EC 4.1.3.27). Catalysed by anthranilate synthase component I: 18772863, 18785562; anthranilate synthase component II: 18788993.
(2) Anthranilate <=> N-(5-Phospho-D-ribosyl)anthranilate. N-(5-Phospho-D-ribosyl)anthranilate + Diphosphate <=> Anthranilate + 5-Phospho-alpha-D-ribose 1-diphosphate (R01073, EC 2.4.2.18). Catalysed by anthranilate phosphoribosyltransferase: 18778045.
(3) N-(5-Phospho-D-ribosyl)anthranilate <=> 1-(2-Carboxyphenylamino)-1-deoxy-D-ribulose 5-phosphate (R03509, EC 5.3.1.24). Catalysed by phosphoribosylanthranilate isomerase: 18786763.
(4) 1-(2-Carboxyphenylamino)-1-deoxy-D-ribulose 5-phosphate <=> Indoleglycerol phosphate. 1-(2-Carboxyphenylamino)-1-deoxy-D-ribulose 5-phosphate <=> Indoleglycerol phosphate + CO2 + H2O (R03508, EC 4.1.1.48). Catalysed by indole-3-glycerol phosphate synthase: 18781978.
(5) Indoleglycerol phosphate <=> L-Tryptophan. L-Serine + Indoleglycerol phosphate <=> L-Tryptophan + D-Glyceraldehyde 3-phosphate + H2O (R02722, EC 4.2.1.20). Catalysed by tryptophan synthase alpha chain: 18768054, 18782524, 18781611, 18784424; tryptophan synthase beta chain: 18780610; tryptophan synthase beta chain: 18782681.

[Reaction sequence 3]
(1) Chorismate <=> Prephenate (R01715, EC 5.4.99.5). Catalysed by chorismate mutase: 18783912, 18790892, 18792295.
(2) Prephenate => L-Arogenate. Oxaloacetate + L-Arogenate <=> L-Aspartate + Prephenate (R01731, EC 2.6.1.78). Catalysed by bifunctional aspartate aminotransferase and glutamate/aspartate-prephenate aminotransferase: 18772763. Alternatively: L-Arogenate + 2-Oxoglutarate <=> Prephenate + L-Glutamate (R07276, EC 2.6.1.79). Catalysed by bifunctional aspartate aminotransferase and glutamate/aspartate-prephenate aminotransferase: 18772763.
(3) L-Arogenate => L-Phenylalanine. L-Arogenate <=> L-Phenylalanine + H2O + CO2 (R00691, EC 4.2.1.51, 4.2.1.91). Catalysed by arogenate/prephenate dehydratase: 18778538, 18774516, 18772753.

[Reaction sequence 4]
(1) Chorismate <=> Prephenate. Reaction R01715 (18783912, 18790892, 18792295), as in step 1 of reaction sequence 3.
(2) Prephenate => Phenylpyruvate. Prephenate <=> Phenylpyruvate + H2O + CO2 (R01373, EC 4.2.1.51, 4.2.1.91). Catalysed by arogenate/prephenate dehydratase: 18778538, 18774516, 18772753.
(3) Phenylpyruvate <=> L-Phenylalanine. L-Phenylalanine + 2-Oxoglutarate <=> Phenylpyruvate + L-Glutamate (R00694, EC 2.6.1.1, 2.6.1.5, 2.6.1.9). Catalysed by aspartate aminotransferase, chloroplastic: 18791014; tyrosine aminotransferase: 18766018, 18780545, 18765981; histidinol-phosphate aminotransferase: 18774982; aspartate aminotransferase, cytoplasmic: 18789734, 18792440; aspartate aminotransferase, mitochondrial: 18783045; bifunctional aspartate aminotransferase and glutamate/aspartate-prephenate aminotransferase: 18772763.

[Further reactions]
3-(4-Hydroxyphenyl)pyruvate <=> L-Tyrosine. L-Tyrosine + 2-Oxoglutarate <=> 3-(4-Hydroxyphenyl)pyruvate + L-Glutamate (R00734, EC 2.6.1.1, 2.6.1.5, 2.6.1.9). Catalysed by aspartate aminotransferase, chloroplastic: 18791014; tyrosine aminotransferase: 18766018, 18780545, 18765981; histidinol-phosphate aminotransferase: 18774982; aspartate aminotransferase, cytoplasmic: 18789734, 18792440; aspartate aminotransferase, mitochondrial: 18783045; bifunctional aspartate aminotransferase and glutamate/aspartate-prephenate aminotransferase: 18772763.
L-Arogenate => L-Tyrosine. L-Arogenate + NADP+ <=> L-Tyrosine + CO2 + NADPH + H+ (R00733, EC 1.3.1.78). Catalysed by arogenate dehydrogenase (NADP+), plant: 18783081, 18770037, 18778408.
Indoleglycerol phosphate <=> Indole. Indoleglycerol phosphate <=> Indole + D-Glyceraldehyde 3-phosphate (R02340, EC 4.2.1.20). Catalysed by tryptophan synthase alpha chain: 18768054, 18782524, 18781611, 18784424; tryptophan synthase beta chain: 18780610; tryptophan synthase beta chain: 18782681.
Indole => L-Tryptophan. L-Serine + Indole <=> L-Tryptophan + H2O (R00674, EC 4.2.1.20). Catalysed by tryptophan synthase alpha chain: 18768054, 18782524, 18781611, 18784424; tryptophan synthase beta chain: 18780610; tryptophan synthase beta chain: 18782681.

Name of this pathway: Phenylalanine, tyrosine and tryptophan biosynthesis - Prunus persica (peach)
KEGG pathway pper00400
Class: Metabolism > Amino acid metabolism

[Modules complete in this genome]
Shikimate pathway, phosphoenolpyruvate + erythrose-4P => chorismate (M00022)
Tryptophan biosynthesis, chorismate => tryptophan (M00023)
Tyrosine biosynthesis, chorismate => arogenate => tyrosine (M00040)
Phenylalanine biosynthesis, chorismate => arogenate => phenylalanine (M00910)
